Organism: Psychrobacter phenylpyruvicus. Proteins placed by automatic annotation (unreviewed entries).

Sub-pathway: dUMP from dCTP (dUTP route)
Step 1 of 2: dCTP deaminase (EC 3.5.4.13). Genes: dcd (NCTC10526_00634, A0A379LIP6)
  dCTP + H2O + H(+) = dUTP + NH4(+) [RHEA:22680]
Step 2 of 2: dUTP diphosphatase (EC 3.6.1.23). Genes: dut (NCTC10526_00490, A0A379LI91)
  dUTP + H2O = dUMP + diphosphate + H(+) [RHEA:10248]

Pathway: dUMP biosynthesis (pyrimidine metabolism) in Psychrobacter phenylpyruvicus.
